Organism: Paucilactobacillus nenjiangensis. Proteins placed by automatic annotation (unreviewed entries).

Sub-pathway: malonyl-CoA from acetyl-CoA
Step 1 of 1: acetyl-CoA carboxytransferase (EC 2.1.3.15). Genes: F0161_09410 (A0A5P1X2A9), accD (F0161_11165, A0A5P1X854), F0161_11170 (A0A5P1X8A2)
  N(6)-carboxybiotinyl-L-lysyl-[protein] + acetyl-CoA = N(6)-biotinyl-L-lysyl-[protein] + malonyl-CoA [RHEA:54728]

Pathway: malonyl-CoA biosynthesis (lipid metabolism) in Paucilactobacillus nenjiangensis.
